Regulon: LOC107412485 targets (part 4 of 7)
Species: Ziziphus jujuba
Database: PlantRegMap
Product: AP2-like ethylene-responsive transcription factor BBM
Method: promoter scan with the factor's binding motif, no further support

Genes with the motif in their promoter, continued:
LOC107417829, LOC107417839, LOC107417842, LOC107417844, LOC107417845, LOC107417846, LOC107417847, LOC107417849, LOC107417852, LOC107417857, LOC107417858, LOC107417860, LOC107417862, LOC107417872, LOC107417876, LOC107417880, LOC107417881, LOC107417883, LOC107417884, LOC107417886, LOC107417890, LOC107417892, LOC107417894, LOC107417896, LOC107417898,
LOC107417899, LOC107417903, LOC107417905, LOC107417906, LOC107417907, LOC107417909, LOC107417911, LOC107417917, LOC107417920, LOC107417921, LOC107417924, LOC107417926, LOC107417929, LOC107417935, LOC107417936, LOC107417938, LOC107417946, LOC107417949, LOC107417953, LOC107417954, LOC107417955, LOC107417960, LOC107417964, LOC107417965, LOC107417966,
LOC107417967, LOC107417969, LOC107417970, LOC107417975, LOC107417981, LOC107417982, LOC107417985, LOC107417991, LOC107417992, LOC107417998, LOC107418002, LOC107418004, LOC107418009, LOC107418012, LOC107418014, LOC107418015, LOC107418016, LOC107418018, LOC107418019, LOC107418023, LOC107418024, LOC107418025, LOC107418027, LOC107418028, LOC107418029,
LOC107418030, LOC107418031, LOC107418041, LOC107418042, LOC107418043, LOC107418044, LOC107418050, LOC107418051, LOC107418055, LOC107418056, LOC107418060, LOC107418061, LOC107418063, LOC107418064, LOC107418066, LOC107418068, LOC107418069, LOC107418071, LOC107418073, LOC107418075, LOC107418077, LOC107418084, LOC107418085, LOC107418086, LOC107418087,
LOC107418088, LOC107418090, LOC107418091, LOC107418094, LOC107418096, LOC107418103, LOC107418104, LOC107418106, LOC107418109, LOC107418110, LOC107418111, LOC107418112, LOC107418113, LOC107418114, LOC107418115, LOC107418120, LOC107418122, LOC107418125, LOC107418128, LOC107418129, LOC107418131, LOC107418134, LOC107418151, LOC107418156, LOC107418157,
LOC107418160, LOC107418163, LOC107418170, LOC107418172, LOC107418175, LOC107418176, LOC107418178, LOC107418181, LOC107418184, LOC107418185, LOC107418186, LOC107418187, LOC107418188, LOC107418190, LOC107418191, LOC107418192, LOC107418194, LOC107418195, LOC107418198, LOC107418199, LOC107418200, LOC107418201, LOC107418202, LOC107418203, LOC107418204,
LOC107418209, LOC107418217, LOC107418218, LOC107418219, LOC107418222, LOC107418223, LOC107418224, LOC107418229, LOC107418236, LOC107418237, LOC107418240, LOC107418242, LOC107418244, LOC107418248, LOC107418249, LOC107418253, LOC107418255, LOC107418257, LOC107418259, LOC107418260, LOC107418261, LOC107418265, LOC107418267, LOC107418272, LOC107418279,
LOC107418281, LOC107418283, LOC107418284, LOC107418286, LOC107418288, LOC107418289, LOC107418290, LOC107418291, LOC107418292, LOC107418295, LOC107418297, LOC107418299, LOC107418305, LOC107418307, LOC107418308, LOC107418310, LOC107418311, LOC107418313, LOC107418315, LOC107418316, LOC107418317, LOC107418319, LOC107418320, LOC107418322, LOC107418325,
LOC107418326, LOC107418327, LOC107418328, LOC107418329, LOC107418331, LOC107418332, LOC107418337, LOC107418338, LOC107418344, LOC107418347, LOC107418348, LOC107418349, LOC107418353, LOC107418354, LOC107418358, LOC107418359, LOC107418362, LOC107418363, LOC107418364, LOC107418366, LOC107418367, LOC107418368, LOC107418372, LOC107418374, LOC107418376,
LOC107418377, LOC107418378, LOC107418380, LOC107418381, LOC107418383, LOC107418384, LOC107418386, LOC107418387, LOC107418393, LOC107418394, LOC107418395, LOC107418396, LOC107418403, LOC107418406, LOC107418409, LOC107418411, LOC107418413, LOC107418414, LOC107418418, LOC107418421, LOC107418422, LOC107418424, LOC107418429, LOC107418430, LOC107418431,
LOC107418434, LOC107418435, LOC107418436, LOC107418438, LOC107418441, LOC107418442, LOC107418445, LOC107418447, LOC107418449, LOC107418450, LOC107418451, LOC107418453, LOC107418458, LOC107418460, LOC107418461, LOC107418462, LOC107418463, LOC107418464, LOC107418466, LOC107418470, LOC107418473, LOC107418476, LOC107418478, LOC107418479, LOC107418481,
LOC107418482, LOC107418485, LOC107418486, LOC107418491, LOC107418493, LOC107418497, LOC107418498, LOC107418499, LOC107418501, LOC107418504, LOC107418505, LOC107418506, LOC107418508, LOC107418511, LOC107418513, LOC107418514, LOC107418515, LOC107418517, LOC107418519, LOC107418520, LOC107418521, LOC107418524, LOC107418525, LOC107418526, LOC107418527,
LOC107418528, LOC107418532, LOC107418533, LOC107418537, LOC107418539, LOC107418543, LOC107418544, LOC107418547, LOC107418548, LOC107418550, LOC107418551, LOC107418552, LOC107418554, LOC107418555, LOC107418557, LOC107418559, LOC107418561, LOC107418562, LOC107418563, LOC107418565, LOC107418567, LOC107418572, LOC107418573, LOC107418575, LOC107418578,
LOC107418580, LOC107418581, LOC107418584, LOC107418587, LOC107418589, LOC107418599, LOC107418600, LOC107418601, LOC107418602, LOC107418603, LOC107418604, LOC107418607, LOC107418610, LOC107418611, LOC107418614, LOC107418619, LOC107418622, LOC107418624, LOC107418626, LOC107418629, LOC107418630, LOC107418631, LOC107418633, LOC107418636, LOC107418637,
LOC107418639, LOC107418640, LOC107418641, LOC107418643, LOC107418651, LOC107418653, LOC107418655, LOC107418656, LOC107418657, LOC107418660, LOC107418663, LOC107418670, LOC107418675, LOC107418676, LOC107418677, LOC107418679, LOC107418680, LOC107418690, LOC107418691, LOC107418695, LOC107418702, LOC107418705, LOC107418706, LOC107418708, LOC107418711,
LOC107418715, LOC107418717, LOC107418718, LOC107418719, LOC107418728, LOC107418736, LOC107418738, LOC107418740, LOC107418741, LOC107418743, LOC107418744, LOC107418746, LOC107418748, LOC107418750, LOC107418751, LOC107418752, LOC107418753, LOC107418754, LOC107418756, LOC107418757, LOC107418760, LOC107418761, LOC107418762, LOC107418763, LOC107418765,
LOC107418766, LOC107418769, LOC107418772, LOC107418773, LOC107418779, LOC107418780, LOC107418787, LOC107418789, LOC107418792, LOC107418794, LOC107418796, LOC107418798, LOC107418799, LOC107418801, LOC107418803, LOC107418804, LOC107418806, LOC107418807, LOC107418809, LOC107418810, LOC107418813, LOC107418815, LOC107418818, LOC107418822, LOC107418828,
LOC107418829, LOC107418831, LOC107418833, LOC107418836, LOC107418840, LOC107418841, LOC107418843, LOC107418845, LOC107418847, LOC107418848, LOC107418849, LOC107418850, LOC107418851, LOC107418854, LOC107418855, LOC107418856, LOC107418859, LOC107418860, LOC107418861, LOC107418863, LOC107418867, LOC107418870, LOC107418872, LOC107418875, LOC107418880,
LOC107418884, LOC107418886, LOC107418889, LOC107418890, LOC107418893, LOC107418895, LOC107418901, LOC107418910, LOC107418911, LOC107418913, LOC107418915, LOC107418917, LOC107418919, LOC107418922, LOC107418925, LOC107418933, LOC107418935, LOC107418937, LOC107418938, LOC107418939, LOC107418940, LOC107418941, LOC107418942, LOC107418946, LOC107418947,
LOC107418949, LOC107418950, LOC107418952, LOC107418958, LOC107418961, LOC107418963, LOC107418968, LOC107418969, LOC107418973, LOC107418981, LOC107418982, LOC107418983, LOC107418984, LOC107418988, LOC107418995, LOC107418998, LOC107418999, LOC107419000, LOC107419001, LOC107419002, LOC107419003, LOC107419008, LOC107419009, LOC107419011, LOC107419012,
LOC107419016, LOC107419019, LOC107419020, LOC107419022, LOC107419023, LOC107419025, LOC107419028, LOC107419031, LOC107419039, LOC107419043, LOC107419044, LOC107419051, LOC107419056, LOC107419060, LOC107419061, LOC107419063, LOC107419066, LOC107419071, LOC107419073, LOC107419075, LOC107419076, LOC107419077, LOC107419078, LOC107419082, LOC107419084,
LOC107419090, LOC107419091, LOC107419092, LOC107419094, LOC107419096, LOC107419097, LOC107419105, LOC107419107, LOC107419109, LOC107419112, LOC107419115, LOC107419117, LOC107419119, LOC107419120, LOC107419122, LOC107419127, LOC107419131, LOC107419139, LOC107419142, LOC107419143, LOC107419145, LOC107419148, LOC107419151, LOC107419153, LOC107419160,
LOC107419163, LOC107419165, LOC107419166, LOC107419167, LOC107419168, LOC107419170, LOC107419172, LOC107419173, LOC107419182, LOC107419185, LOC107419187, LOC107419189, LOC107419191, LOC107419195, LOC107419201, LOC107419202, LOC107419203, LOC107419204, LOC107419207, LOC107419208, LOC107419210, LOC107419213, LOC107419214, LOC107419218, LOC107419220,
LOC107419221, LOC107419224, LOC107419225, LOC107419226, LOC107419227, LOC107419228, LOC107419230, LOC107419232, LOC107419234, LOC107419235, LOC107419237, LOC107419238, LOC107419239, LOC107419240, LOC107419243, LOC107419244, LOC107419245, LOC107419246, LOC107419248, LOC107419249, LOC107419252, LOC107419255, LOC107419262, LOC107419265, LOC107419266,
LOC107419267, LOC107419268, LOC107419269, LOC107419274, LOC107419278, LOC107419279, LOC107419283, LOC107419284, LOC107419285, LOC107419286, LOC107419288, LOC107419289, LOC107419292, LOC107419293, LOC107419294, LOC107419297, LOC107419298, LOC107419301, LOC107419302, LOC107419303, LOC107419304, LOC107419308, LOC107419309, LOC107419311, LOC107419314,
LOC107419315, LOC107419316, LOC107419317, LOC107419331, LOC107419333, LOC107419342, LOC107419344, LOC107419346, LOC107419348, LOC107419349, LOC107419351, LOC107419352, LOC107419355, LOC107419362, LOC107419364, LOC107419365, LOC107419370, LOC107419373, LOC107419374, LOC107419376, LOC107419382, LOC107419384, LOC107419385, LOC107419390, LOC107419400,
LOC107419409, LOC107419410, LOC107419413, LOC107419414, LOC107419415, LOC107419417, LOC107419424, LOC107419426, LOC107419428, LOC107419429, LOC107419431, LOC107419433, LOC107419434, LOC107419439, LOC107419445, LOC107419446, LOC107419449, LOC107419456, LOC107419466, LOC107419472, LOC107419473, LOC107419478, LOC107419484, LOC107419485, LOC107419487,
LOC107419493, LOC107419494, LOC107419499, LOC107419500, LOC107419501, LOC107419504, LOC107419507, LOC107419509, LOC107419511, LOC107419516, LOC107419517, LOC107419518, LOC107419523, LOC107419524, LOC107419527, LOC107419528, LOC107419532, LOC107419533, LOC107419534, LOC107419535, LOC107419538, LOC107419539, LOC107419540, LOC107419542, LOC107419543,
LOC107419545, LOC107419547, LOC107419550, LOC107419551, LOC107419553, LOC107419556, LOC107419557, LOC107419558, LOC107419559, LOC107419560, LOC107419563, LOC107419564, LOC107419566, LOC107419567, LOC107419568, LOC107419569, LOC107419570, LOC107419571, LOC107419573, LOC107419574, LOC107419575, LOC107419580, LOC107419585, LOC107419586, LOC107419587,
LOC107419590, LOC107419591, LOC107419592, LOC107419594, LOC107419599, LOC107419601, LOC107419605, LOC107419606, LOC107419608, LOC107419611, LOC107419612, LOC107419613, LOC107419614, LOC107419620, LOC107419623, LOC107419625, LOC107419628, LOC107419631, LOC107419632, LOC107419633, LOC107419634, LOC107419649, LOC107419650, LOC107419659, LOC107419661,
LOC107419667, LOC107419668, LOC107419671, LOC107419675, LOC107419678, LOC107419680, LOC107419681, LOC107419684, LOC107419685, LOC107419686, LOC107419687, LOC107419688, LOC107419691, LOC107419694, LOC107419699, LOC107419701, LOC107419702, LOC107419703, LOC107419704, LOC107419705, LOC107419706, LOC107419710, LOC107419712, LOC107419714, LOC107419716,
LOC107419717, LOC107419719, LOC107419724, LOC107419725, LOC107419731, LOC107419733, LOC107419734, LOC107419735, LOC107419737, LOC107419743, LOC107419748, LOC107419749, LOC107419750, LOC107419752, LOC107419754, LOC107419755, LOC107419756, LOC107419758, LOC107419759, LOC107419760, LOC107419761, LOC107419763, LOC107419764, LOC107419765, LOC107419766,
LOC107419767, LOC107419769, LOC107419774, LOC107419777, LOC107419778, LOC107419784, LOC107419786, LOC107419787, LOC107419790, LOC107419792, LOC107419793, LOC107419795, LOC107419803, LOC107419804, LOC107419809, LOC107419812, LOC107419813, LOC107419815, LOC107419816, LOC107419817, LOC107419820, LOC107419822, LOC107419823, LOC107419826, LOC107419827,
LOC107419828, LOC107419833, LOC107419842, LOC107419843, LOC107419844, LOC107419849, LOC107419853, LOC107419854, LOC107419855, LOC107419857, LOC107419858, LOC107419859, LOC107419861, LOC107419869, LOC107419870, LOC107419872, LOC107419879, LOC107419881, LOC107419883, LOC107419886, LOC107419887, LOC107419889, LOC107419890, LOC107419892, LOC107419893,
LOC107419896, LOC107419897, LOC107419904, LOC107419911, LOC107419913, LOC107419915, LOC107419917, LOC107419921, LOC107419924, LOC107419928, LOC107419929, LOC107419930, LOC107419932, LOC107419940, LOC107419942, LOC107419945, LOC107419946, LOC107419950, LOC107419953, LOC107419954, LOC107419955, LOC107419958, LOC107419959, LOC107419960, LOC107419961,
LOC107419965, LOC107419966, LOC107419968, LOC107419977, LOC107419978, LOC107419981, LOC107419985, LOC107419986, LOC107419987, LOC107419993, LOC107419995, LOC107419997, LOC107419998, LOC107419999, LOC107420000, LOC107420001, LOC107420002, LOC107420004, LOC107420006, LOC107420013, LOC107420016, LOC107420019, LOC107420023, LOC107420027, LOC107420028,
LOC107420033, LOC107420034, LOC107420036, LOC107420043, LOC107420046, LOC107420049, LOC107420050, LOC107420053, LOC107420054, LOC107420055, LOC107420056, LOC107420058, LOC107420059, LOC107420060, LOC107420061, LOC107420062, LOC107420063, LOC107420064, LOC107420065, LOC107420067, LOC107420068, LOC107420072, LOC107420074, LOC107420075, LOC107420076,
LOC107420078, LOC107420080, LOC107420082, LOC107420083, LOC107420084, LOC107420085, LOC107420086, LOC107420087, LOC107420088, LOC107420091, LOC107420092, LOC107420095, LOC107420104, LOC107420105, LOC107420106, LOC107420107, LOC107420108, LOC107420109, LOC107420110, LOC107420112, LOC107420115, LOC107420119, LOC107420120, LOC107420123, LOC107420124,
LOC107420127, LOC107420133, LOC107420134, LOC107420135, LOC107420138, LOC107420139, LOC107420144, LOC107420145, LOC107420146, LOC107420147, LOC107420148, LOC107420150, LOC107420155, LOC107420157, LOC107420158, LOC107420160, LOC107420162, LOC107420163, LOC107420169, LOC107420171, LOC107420172, LOC107420174, LOC107420175, LOC107420177, LOC107420180,
LOC107420181, LOC107420183, LOC107420190, LOC107420192, LOC107420195, LOC107420196, LOC107420200, LOC107420201, LOC107420207, LOC107420211, LOC107420212, LOC107420214, LOC107420215, LOC107420217, LOC107420218, LOC107420219, LOC107420221, LOC107420222, LOC107420223, LOC107420224, LOC107420225, LOC107420226, LOC107420229, LOC107420232, LOC107420233,
LOC107420234, LOC107420236, LOC107420237, LOC107420239, LOC107420243, LOC107420245, LOC107420246, LOC107420248, LOC107420249, LOC107420252, LOC107420253, LOC107420255, LOC107420256, LOC107420257, LOC107420260, LOC107420263, LOC107420269, LOC107420271, LOC107420275, LOC107420277, LOC107420280, LOC107420281, LOC107420282, LOC107420284, LOC107420285,
LOC107420288, LOC107420289, LOC107420293, LOC107420296, LOC107420299, LOC107420300, LOC107420302, LOC107420307, LOC107420310, LOC107420312, LOC107420315, LOC107420316, LOC107420317, LOC107420324, LOC107420328, LOC107420331, LOC107420336, LOC107420337, LOC107420345, LOC107420346, LOC107420347, LOC107420348, LOC107420349, LOC107420351, LOC107420352,
LOC107420353, LOC107420354, LOC107420355, LOC107420356, LOC107420359, LOC107420364, LOC107420366, LOC107420367, LOC107420369, LOC107420372, LOC107420373, LOC107420375, LOC107420376, LOC107420377, LOC107420378, LOC107420380, LOC107420383, LOC107420384, LOC107420386, LOC107420387, LOC107420388, LOC107420391, LOC107420392, LOC107420393, LOC107420394,
LOC107420395, LOC107420396, LOC107420397, LOC107420398, LOC107420400, LOC107420401, LOC107420402, LOC107420403, LOC107420407, LOC107420409, LOC107420412, LOC107420416, LOC107420424, LOC107420425, LOC107420426, LOC107420428, LOC107420430, LOC107420431, LOC107420434, LOC107420435, LOC107420437, LOC107420438, LOC107420440, LOC107420442, LOC107420444,
LOC107420446, LOC107420448, LOC107420453, LOC107420458, LOC107420460, LOC107420462, LOC107420465, LOC107420466, LOC107420467, LOC107420468, LOC107420470, LOC107420471, LOC107420472, LOC107420476, LOC107420477, LOC107420478, LOC107420479, LOC107420483, LOC107420484, LOC107420486, LOC107420489, LOC107420492, LOC107420493, LOC107420494, LOC107420498,
LOC107420499, LOC107420500, LOC107420501, LOC107420507, LOC107420508, LOC107420509, LOC107420512, LOC107420515, LOC107420516, LOC107420522, LOC107420530, LOC107420532, LOC107420535, LOC107420536, LOC107420537, LOC107420538, LOC107420540, LOC107420546, LOC107420550, LOC107420552, LOC107420554, LOC107420556, LOC107420557, LOC107420563, LOC107420564,
LOC107420566, LOC107420571, LOC107420572, LOC107420573, LOC107420574, LOC107420577, LOC107420580, LOC107420581, LOC107420582, LOC107420583, LOC107420586, LOC107420589, LOC107420590, LOC107420593, LOC107420599, LOC107420604, LOC107420606, LOC107420609, LOC107420615, LOC107420622, LOC107420623, LOC107420625, LOC107420626, LOC107420630, LOC107420631,
LOC107420633, LOC107420635, LOC107420637, LOC107420639, LOC107420640, LOC107420646, LOC107420649, LOC107420653, LOC107420656, LOC107420664, LOC107420671, LOC107420679, LOC107420685, LOC107420686, LOC107420687, LOC107420689, LOC107420691, LOC107420692, LOC107420697, LOC107420698, LOC107420699, LOC107420703, LOC107420704, LOC107420705, LOC107420707,
LOC107420709, LOC107420710, LOC107420712, LOC107420713, LOC107420715, LOC107420716, LOC107420717, LOC107420719, LOC107420721, LOC107420729, LOC107420731, LOC107420733, LOC107420735, LOC107420736, LOC107420737, LOC107420738, LOC107420744, LOC107420748, LOC107420749, LOC107420751, LOC107420752, LOC107420753, LOC107420754, LOC107420755, LOC107420757,
LOC107420758, LOC107420759, LOC107420760, LOC107420761, LOC107420762, LOC107420763, LOC107420765, LOC107420766, LOC107420770, LOC107420772, LOC107420775, LOC107420776, LOC107420777, LOC107420781, LOC107420782, LOC107420783, LOC107420784, LOC107420788, LOC107420790, LOC107420792, LOC107420793, LOC107420795, LOC107420797, LOC107420798, LOC107420799,
LOC107420800, LOC107420801, LOC107420802, LOC107420808, LOC107420809, LOC107420810, LOC107420815, LOC107420816, LOC107420821, LOC107420822, LOC107420824, LOC107420827, LOC107420828, LOC107420832, LOC107420837, LOC107420842, LOC107420843, LOC107420846, LOC107420850, LOC107420851, LOC107420852, LOC107420853, LOC107420854, LOC107420855, LOC107420856,
LOC107420858, LOC107420861, LOC107420862, LOC107420866, LOC107420869, LOC107420871, LOC107420873, LOC107420879, LOC107420882, LOC107420884, LOC107420888, LOC107420892, LOC107420896, LOC107420897, LOC107420899, LOC107420902, LOC107420903, LOC107420904, LOC107420905, LOC107420907, LOC107420908, LOC107420910, LOC107420911, LOC107420912, LOC107420913,
LOC107420916, LOC107420917, LOC107420919, LOC107420921, LOC107420922, LOC107420926, LOC107420927, LOC107420928, LOC107420932, LOC107420934, LOC107420938, LOC107420940, LOC107420941, LOC107420942, LOC107420946, LOC107420948, LOC107420949, LOC107420953, LOC107420954, LOC107420956, LOC107420958, LOC107420961, LOC107420969, LOC107420972, LOC107420976,
LOC107420977, LOC107420978, LOC107420980, LOC107420984, LOC107420988, LOC107420989, LOC107420997, LOC107421003, LOC107421005, LOC107421007, LOC107421009, LOC107421012, LOC107421013, LOC107421014, LOC107421016, LOC107421017, LOC107421018, LOC107421019, LOC107421020, LOC107421021, LOC107421023, LOC107421024, LOC107421026, LOC107421028, LOC107421032,
LOC107421035, LOC107421036, LOC107421037, LOC107421041, LOC107421043, LOC107421046, LOC107421048, LOC107421049, LOC107421050, LOC107421054, LOC107421056, LOC107421058, LOC107421059, LOC107421060, LOC107421061, LOC107421062, LOC107421065, LOC107421067, LOC107421068, LOC107421069, LOC107421072, LOC107421074, LOC107421076, LOC107421077, LOC107421080,
LOC107421082, LOC107421084, LOC107421087, LOC107421088, LOC107421090, LOC107421092, LOC107421095, LOC107421097, LOC107421101, LOC107421102, LOC107421105, LOC107421109, LOC107421111, LOC107421112, LOC107421115, LOC107421117, LOC107421118, LOC107421120, LOC107421121, LOC107421123, LOC107421124, LOC107421126, LOC107421127, LOC107421135, LOC107421136,
LOC107421137, LOC107421138, LOC107421142, LOC107421144, LOC107421147, LOC107421150, LOC107421151, LOC107421154, LOC107421156, LOC107421157, LOC107421158, LOC107421159, LOC107421160, LOC107421161, LOC107421162, LOC107421163, LOC107421164, LOC107421166, LOC107421170, LOC107421171, LOC107421177, LOC107421179, LOC107421183, LOC107421189, LOC107421191,
LOC107421197, LOC107421199, LOC107421202, LOC107421203, LOC107421207, LOC107421210, LOC107421213, LOC107421214, LOC107421215, LOC107421216, LOC107421217, LOC107421219, LOC107421221, LOC107421222, LOC107421223, LOC107421224, LOC107421227, LOC107421229, LOC107421233, LOC107421238, LOC107421244, LOC107421247, LOC107421253, LOC107421254, LOC107421256,
LOC107421259, LOC107421261, LOC107421262, LOC107421267, LOC107421270, LOC107421271, LOC107421274, LOC107421277, LOC107421279, LOC107421286, LOC107421289, LOC107421292, LOC107421293, LOC107421294, LOC107421298, LOC107421301, LOC107421302, LOC107421306, LOC107421308, LOC107421310, LOC107421312, LOC107421315, LOC107421317, LOC107421319, LOC107421320,
LOC107421323, LOC107421325, LOC107421326, LOC107421329, LOC107421333, LOC107421339, LOC107421343, LOC107421344, LOC107421345, LOC107421346, LOC107421347, LOC107421352, LOC107421353, LOC107421355, LOC107421356, LOC107421357, LOC107421361, LOC107421364, LOC107421367, LOC107421370, LOC107421372, LOC107421374, LOC107421377, LOC107421378, LOC107421379,
LOC107421380, LOC107421382, LOC107421386, LOC107421389, LOC107421391, LOC107421393, LOC107421396, LOC107421401, LOC107421402, LOC107421403, LOC107421404, LOC107421405, LOC107421406, LOC107421407, LOC107421409, LOC107421412, LOC107421417, LOC107421420, LOC107421423, LOC107421429, LOC107421430, LOC107421433, LOC107421435, LOC107421436, LOC107421438,
LOC107421440, LOC107421441, LOC107421443, LOC107421445, LOC107421451, LOC107421452, LOC107421453, LOC107421454, LOC107421455, LOC107421456, LOC107421458, LOC107421459, LOC107421462, LOC107421463, LOC107421465, LOC107421466, LOC107421468, LOC107421471, LOC107421474, LOC107421476, LOC107421479, LOC107421483, LOC107421489, LOC107421493, LOC107421494,
LOC107421495, LOC107421496, LOC107421497, LOC107421498, LOC107421499, LOC107421505, LOC107421506, LOC107421511, LOC107421512, LOC107421518, LOC107421519, LOC107421520, LOC107421524, LOC107421525, LOC107421531, LOC107421532, LOC107421533, LOC107421534, LOC107421538, LOC107421541, LOC107421543, LOC107421545, LOC107421547, LOC107421548, LOC107421554,
LOC107421558, LOC107421559, LOC107421560, LOC107421563, LOC107421564, LOC107421565, LOC107421567, LOC107421569, LOC107421570, LOC107421571, LOC107421575, LOC107421579, LOC107421580, LOC107421581, LOC107421582, LOC107421583, LOC107421586, LOC107421587, LOC107421589, LOC107421590, LOC107421591, LOC107421594, LOC107421595, LOC107421597, LOC107421599,
LOC107421605, LOC107421607, LOC107421608, LOC107421617, LOC107421618, LOC107421621, LOC107421623, LOC107421624, LOC107421626, LOC107421632, LOC107421633, LOC107421636, LOC107421637, LOC107421640, LOC107421644, LOC107421648, LOC107421653, LOC107421656, LOC107421657, LOC107421660, LOC107421663, LOC107421664, LOC107421667, LOC107421672, LOC107421673,
LOC107421674, LOC107421675, LOC107421682, LOC107421685, LOC107421686, LOC107421688, LOC107421689, LOC107421690, LOC107421695, LOC107421697, LOC107421699, LOC107421701, LOC107421702, LOC107421704, LOC107421706, LOC107421707, LOC107421709, LOC107421710, LOC107421712, LOC107421713, LOC107421714, LOC107421715, LOC107421717, LOC107421718, LOC107421725,
LOC107421727, LOC107421728, LOC107421732, LOC107421736, LOC107421738, LOC107421743, LOC107421745, LOC107421747, LOC107421748, LOC107421749, LOC107421752, LOC107421753, LOC107421758, LOC107421759, LOC107421761, LOC107421765, LOC107421766, LOC107421767, LOC107421769, LOC107421770, LOC107421772, LOC107421779, LOC107421780, LOC107421782, LOC107421783,
LOC107421784, LOC107421786, LOC107421787, LOC107421788, LOC107421791, LOC107421792, LOC107421794, LOC107421796, LOC107421797, LOC107421798, LOC107421799, LOC107421800, LOC107421801, LOC107421806, LOC107421810, LOC107421811, LOC107421812, LOC107421819, LOC107421820, LOC107421822, LOC107421824, LOC107421829, LOC107421839, LOC107421841, LOC107421842,
LOC107421843, LOC107421845, LOC107421847, LOC107421848, LOC107421849, LOC107421854, LOC107421856, LOC107421858, LOC107421859, LOC107421861, LOC107421863, LOC107421864, LOC107421866, LOC107421867, LOC107421868, LOC107421870, LOC107421876, LOC107421881, LOC107421882, LOC107421885, LOC107421887, LOC107421888, LOC107421892, LOC107421893, LOC107421895,
LOC107421897, LOC107421898, LOC107421902, LOC107421912, LOC107421914, LOC107421915, LOC107421919, LOC107421922, LOC107421929, LOC107421932, LOC107421934, LOC107421936, LOC107421938, LOC107421939, LOC107421940, LOC107421942, LOC107421943, LOC107421949, LOC107421950, LOC107421951, LOC107421952, LOC107421953, LOC107421954, LOC107421958, LOC107421959,
LOC107421961, LOC107421962, LOC107421964, LOC107421966, LOC107421967, LOC107421968, LOC107421969, LOC107421973, LOC107421976, LOC107421983, LOC107421987, LOC107421995, LOC107421997, LOC107421998, LOC107422000, LOC107422001, LOC107422005, LOC107422008, LOC107422010, LOC107422012, LOC107422013, LOC107422018, LOC107422019, LOC107422020, LOC107422021,
LOC107422022, LOC107422024, LOC107422025, LOC107422026, LOC107422027, LOC107422028, LOC107422029, LOC107422033, LOC107422035, LOC107422036, LOC107422038, LOC107422046, LOC107422049, LOC107422053, LOC107422054, LOC107422056, LOC107422057, LOC107422059, LOC107422061, LOC107422063, LOC107422064, LOC107422065, LOC107422067, LOC107422075, LOC107422076,
LOC107422082, LOC107422085, LOC107422086, LOC107422088, LOC107422090, LOC107422094, LOC107422097, LOC107422098, LOC107422101, LOC107422103, LOC107422104, LOC107422108, LOC107422114, LOC107422116, LOC107422122, LOC107422124, LOC107422130, LOC107422137, LOC107422138, LOC107422142, LOC107422148, LOC107422153, LOC107422155, LOC107422157, LOC107422159,
LOC107422162, LOC107422166, LOC107422167, LOC107422170, LOC107422171, LOC107422172, LOC107422174, LOC107422178, LOC107422180, LOC107422181, LOC107422184, LOC107422185, LOC107422186, LOC107422187, LOC107422193, LOC107422197, LOC107422198, LOC107422199, LOC107422200, LOC107422201, LOC107422203, LOC107422206, LOC107422209, LOC107422210, LOC107422211,
LOC107422212, LOC107422215, LOC107422216, LOC107422219, LOC107422222, LOC107422225, LOC107422226, LOC107422227, LOC107422230, LOC107422231, LOC107422243, LOC107422244, LOC107422246, LOC107422247, LOC107422250, LOC107422251, LOC107422254, LOC107422255, LOC107422257, LOC107422259, LOC107422260, LOC107422261, LOC107422263, LOC107422265, LOC107422266,
LOC107422271, LOC107422272, LOC107422274, LOC107422275, LOC107422277, LOC107422280, LOC107422281, LOC107422284, LOC107422287, LOC107422290, LOC107422291, LOC107422297, LOC107422298, LOC107422304, LOC107422305, LOC107422306, LOC107422307, LOC107422308, LOC107422310, LOC107422312, LOC107422315, LOC107422316, LOC107422317, LOC107422319, LOC107422320,
LOC107422327, LOC107422331, LOC107422335, LOC107422340, LOC107422358, LOC107422360, LOC107422362, LOC107422363, LOC107422364, LOC107422365, LOC107422366, LOC107422368, LOC107422369, LOC107422371, LOC107422372, LOC107422373, LOC107422375, LOC107422380, LOC107422381, LOC107422382, LOC107422383, LOC107422389, LOC107422392, LOC107422395, LOC107422402,
LOC107422404, LOC107422405, LOC107422406, LOC107422408, LOC107422409, LOC107422410, LOC107422413, LOC107422414, LOC107422420, LOC107422423, LOC107422433, LOC107422438, LOC107422441, LOC107422444, LOC107422445, LOC107422446, LOC107422451, LOC107422453, LOC107422454, LOC107422460, LOC107422465, LOC107422466, LOC107422469, LOC107422470, LOC107422472
